A KEGG organism pathway
Organism: Fusarium falciforme (Eukaryotes > Fungi > Ascomycetes > Sordariomycetes)
Derived from the reference map by orthology, which does not show that the pathway is active here.

Interactions and regulation (reference wiring, genes placed by orthology)
* Key: -> activation, -| inhibition, => induced expression, =| repressed expression, --- binding, -+- dissociation, ..> indirect effect, -/- lost interaction, ... state change.
* NCS54_00071700 [TTK] -> NCS54_01010100 [MAD1] (phosphorylation)
* NCS54_00163700 [HRAD1] --- NCS54_00088200 [HRAD17]
* the complex of NCS54_00568800 [SKP1]/NCS54_00278200 [CUL1]/NCS54_00847500 [RBX1] + NCS54_00327700 [CDC4]/NCS54_01045800 [CDC4] -| NCS54_00082200 [CDC6] (ubiquitination)
* NCS54_00082200 [CDC6] --- NCS54_00051500 [ORC1] group (NCS54_00051500 [ORC1], NCS54_01156900 [ORC2], NCS54_00064300 [ORC3], NCS54_00238700 [ORC4])
* NCS54_00051500 [ORC1] group --- NCS54_01149200 [MCM5] group (NCS54_01149200 [MCM5], NCS54_00554400 [MCM7], NCS54_00100500 [MCM4], NCS54_01265300 [MCM3], NCS54_00810100 [MCM6])
* NCS54_00240400 [BUB3] -> NCS54_00240400 [BUB3]
* NCS54_00240400 [BUB3] -| NCS54_00543200 [APC1] group (NCS54_00543200 [APC1], NCS54_00080400 [APC2], NCS54_01041900 [APC3], NCS54_00433800 [APC5], NCS54_01149600 [APC8], NCS54_00659500 [APC10], NCS54_00034700 [APC11])
* NCS54_00543200 [APC1] group -| NCS54_01263700 [CDH1] (ubiquitination)
* NCS54_00556100 [CHEK2] -| NCS54_01125600 [RFX1_2_3]; NCS54_00523300 [SSN6]; NCS54_00846500 [TUP1]
* NCS54_00381200 [CDC28] ..> the complex of NCS54_01052400 [PHO85] + NCS54_00381300 [PCL1]
* NCS54_00381200 [CDC28] -> NCS54_00082200 [CDC6] (phosphorylation)
* NCS54_00094400 [MIH1] -> NCS54_00381200 [CDC28] (dephosphorylation)
* NCS54_00179000 [CKS1] --- NCS54_00381200 [CDC28]
* NCS54_01040800 [ESP1] -| the complex of NCS54_00578100 [SMC3] + NCS54_01263500 [SMC1] + NCS54_00100100 [SCC1]/NCS54_00331100 [SCC1] + NCS54_01133200 [STAG1_2]
* NCS54_00078500 [BUB2] -| NCS54_01000400 [TEM1]
* NCS54_00029000 [PHO81] -| NCS54_01052400 [PHO85]
* NCS54_00029000 [PHO81] is linked to Orthophosphate (relation type not given)
* NCS54_00275700 [CDC45] --- NCS54_01149200 [MCM5] group
* the complex of NCS54_00299200 [DBF4] + NCS54_00488100 [CDC7] -> NCS54_01149200 [MCM5] group (phosphorylation)
* the complex of NCS54_00568800 [SKP1]/NCS54_00278200 [CUL1]/NCS54_00847500 [RBX1] + NCS54_00608900 [MET30] -| NCS54_00715100 [SWE1] (ubiquitination)
* NCS54_00715100 [SWE1] -| the complex of NCS54_00381200 [CDC28] + NCS54_00056300 [CLB2] (phosphorylation)
* the complex of NCS54_00381200 [CDC28] + NCS54_00056300 [CLB2] -| NCS54_00520000 [SWI5] (phosphorylation)
* NCS54_00520000 [SWI5] => NCS54_01052400 [PHO85]
* the complex of NCS54_00407700 [HSL1] + NCS54_00667600 [PRMT5] -| NCS54_00715100 [SWE1] (phosphorylation)
* the complex of NCS54_00543200 [APC1] group + NCS54_01263700 [CDH1] -| NCS54_00056300 [CLB2] (ubiquitination)
* the complex of NCS54_00420800 [DBF2] + NCS54_00122800 [MOB1] -> NCS54_00096800 [CDC14] (phosphorylation)
* NCS54_00096800 [CDC14] -> NCS54_01263700 [CDH1]; NCS54_00520000 [SWI5] (dephosphorylation)

Genes
* NCS54_00381200: Cyclin-dependent kinase 1 [K04563; EC 2.7.11.22]
* NCS54_01276600: Hypothetical protein [K06647]
* NCS54_00082200: Cell division control protein [K02213]
* NCS54_00051500: Origin recognition complex subunit 1 [K02603]
* NCS54_01156900: Origin recognition complex subunit 2 [K02604]
* NCS54_00064300: Hypothetical protein [K02605]
* NCS54_00238700: Origin recognition complex subunit 4 [K02606]
* NCS54_01265300: DNA replication licensing factor MCM3 [K02541; EC 5.6.2.3]
* NCS54_00100500: DNA helicase [K02212; EC 5.6.2.3]
* NCS54_01149200: DNA replication licensing factor MCM5 [K02209; EC 5.6.2.3]
* NCS54_00810100: DNA replication licensing factor MCM6 [K02542; EC 5.6.2.3]
* NCS54_00554400: DNA replication licensing factor MCM7 [K02210; EC 5.6.2.3]
* NCS54_00488100: Protein kinase domain-containing protein [K02214; EC 2.7.11.1]
* NCS54_00299200: DBF4-type domain-containing protein [K02309]
* NCS54_00275700: Hypothetical protein [K06628]
* NCS54_00407000: MADS-box domain-containing protein [K12412]
* NCS54_00513200: Mitogen-activated protein kinase [K04371; EC 2.7.11.24]
* NCS54_00543200: Hypothetical protein [K03348]
* NCS54_00080400: Anaphase-promoting complex subunit 2 [K03349]
* NCS54_01041900: Hypothetical protein [K03350]
* NCS54_00433800: Anaphase-promoting complex subunit 5 [K03352]
* NCS54_01149600: ANAPC8 domain-containing protein [K03355]
* NCS54_00659500: DOC domain-containing protein [K03357]
* NCS54_00034700: Anaphase-promoting complex subunit 11 [K03358]
* NCS54_00568800: E3 ubiquitin ligase complex SCF subunit [K03094]
* NCS54_00278200: CULLIN-2 domain-containing protein [K03347]
* NCS54_00847500: RING-box protein 1 [K03868; EC 2.3.2.32]
* NCS54_01280600: F-box domain-containing protein [K03360]
* NCS54_00327700: F-box domain-containing protein [K03361]
* NCS54_01045800: Hypothetical protein [K03361]
* NCS54_00381300: Cyclin N-terminal domain-containing protein [K06656]
* NCS54_01052400: Hypothetical protein [K06655; EC 2.7.11.22]
* NCS54_00029000: Ankyrin repeat protein nuc-2 [K06653]
* NCS54_01132400: Cyclin N-terminal domain-containing protein [K06659]
* NCS54_00071700: Protein kinase domain-containing protein [K08866; EC 2.7.12.1]
* NCS54_01010100: Spindle assembly checkpoint component MAD1 [K06679]
* NCS54_00050300: Hypothetical protein [K02178; EC 2.7.11.1]
* NCS54_00240400: Hypothetical protein [K02180]
* NCS54_00506900: DASH complex subunit DAM1 [K02307]
* NCS54_00034600: Hypothetical protein [K02216; EC 2.7.11.1]
* NCS54_01040800: Separase [K02365; EC 3.4.22.49]
* NCS54_00047400: Protein phosphatase PP2A regulatory subunit
* NCS54_00267000: Serine/threonine-protein phosphatase [K04382; EC 3.1.3.16]
* NCS54_01048200: Hypothetical protein [K03456]
* NCS54_00078500: Rab-GAP TBC domain-containing protein [K02179]
* NCS54_01000400: Septum-promoting GTP-binding protein 1 [K06682]
* NCS54_00420800: Hypothetical protein [K06684; EC 2.7.11.-]
* NCS54_00122800: Putative maintenance of ploidy protein mob1 [K06685]
* NCS54_00096800: Protein-tyrosine-phosphatase [K06639; EC 3.1.3.16, 3.1.3.48]
* NCS54_00520000: Hypothetical protein [K09202]
* NCS54_01263700: ANAPC4-WD40 domain-containing protein [K03364]
* NCS54_00056300: G2/mitotic-specific cyclin-B [K23469]
* NCS54_00094400: M-phase inducer phosphatase [K02555; EC 3.1.3.48]
* NCS54_00179000: Cyclin-dependent kinases regulatory subunit [K02219]
* NCS54_00715100: Protein kinase domain-containing protein [K03114; EC 2.7.11.1]
* NCS54_00608900: F-box domain-containing protein [K10259]
* NCS54_00710600: Protein kinase domain-containing protein [K18669; EC 2.7.12.1]
* NCS54_00407700: Non-specific serine/threonine protein kinase [K02515; EC 2.7.11.-]
* NCS54_00667600: Protein arginine N-methyltransferase [K02516; EC 2.1.1.320]
* NCS54_00163700: Hypothetical protein [K02830; EC 3.1.11.2]
* NCS54_00088200: Hypothetical protein [K06662]
* NCS54_00691800: MRC1 domain-containing protein [K11272]
* NCS54_00556100: Hypothetical protein [K06641; EC 2.7.11.1]
* NCS54_01125600: RFX-type winged-helix domain-containing protein [K09173]
* NCS54_00523300: Hypothetical protein [K06665]
* NCS54_00846500: Transcriptional repressor rco-1 [K06666]
* NCS54_01263500: Structural maintenance of chromosomes protein [K06636]
* NCS54_00578100: Structural maintenance of chromosomes protein [K06669]
* NCS54_00100100: Hypothetical protein [K06670]
* NCS54_00331100: Hypothetical protein [K06670]
* NCS54_01133200: SCD domain-containing protein [K06671]
* NCS54_00262200: Sister chromatid cohesion protein [K06672]
* NCS54_00249200: Structural maintenance of chromosomes protein [K06674]
* NCS54_00643400: Structural maintenance of chromosomes protein [K06675]
* NCS54_00555500: Condensin complex subunit 2 [K06676]
* NCS54_00488000: Condensin complex subunit 1 [K06677]
* NCS54_00845500: Cnd3 domain-containing protein [K06678]

Name of this pathway: Cell cycle - yeast - Fusarium falciforme
KEGG pathway ffc04111
Class: Cellular Processes > Cell growth and death

Mitotic cell cycle progression is accomplished through a reproducible sequence of events, DNA replication (S phase) and mitosis (M phase) separated temporally by gaps (G1 and G2 phases). G1, S, and G2 phases are collectively known as interphase. In yeast Cdc28 is the catalytic subunit of the cyclin-dependent kinase (CDK). At G1 phase Cdc28 associates with G1-cyclins Cln1 to Cln3, while B-type cyclins Clb1 to Clb6 regulate Cdc28 during S, G2, and M phases. Cln3/Cdc28 activity is required for cells to pass through 'start', the commitment point in G1. When Cln3/Cdc28 accumulates more than a certain threshold, SBF (Swi4/Swi6) and MBF (Mbp1/Swi6) are activated, promoting transcription of Cln1, Cln2, and other genes required for S-phase progression. Cln1 and Cln2 interacting with Cdc28 promote activation of B-type cyclin associated CDK, which drives DNA replication and entry into mitosis. Specifically, Cdc28 association with Clb2 and Clb1 promotes entry into mitosis. Cells suffering from DNA damage, spindle misorientation, or spindle assembly defect do not undergo the metaphase-anaphase transition for chromosome segregation and fail to exit from mitosis. The spindle assembly checkpoint activates Mad2, which in turn prevents chromosome segregation by inhibiting degradation of the securin Pds1. Moreover, Pds1 is phosphorylated and stabilized in response to DNA damage in a Chk1-dependent manner. The spindle checkpoint is also involved in the Cdc14 release from the nucleolus. Cdc14 dephosphorylates Swi5, Sic1, and Cdh1, leading to inhibition of Cdc28 and degradation of cyclin required for mitotic exit.
